Organism: Pontibacillus chungwhensis BH030062. Proteins placed by automatic annotation (unreviewed entries).

Sub-pathway: FAD from FMN
Step 1 of 1: FAD synthase (EC 2.7.7.2); riboflavin kinase (EC 2.7.1.26). Genes: N780_11170 (A0A0A2UXB7)
  FMN + ATP + H(+) = FAD + diphosphate [RHEA:17237]
  riboflavin + ATP = FMN + ADP + H(+) [RHEA:14357]

Pathway: FAD biosynthesis (cofactor biosynthesis) in Pontibacillus chungwhensis BH030062.
